A KEGG organism pathway
Organism: Pectobacterium brasiliense (Prokaryotes > Bacteria > Enterobacteria > Pectobacterium)
The steps and any description are KEGG's general ones. This genome's genes are matched to them by orthology.

[Genes]
  B5S52_00985: 16S ribosomal RNA [K01977]
  B5S52_02585: 16S ribosomal RNA [K01977]
  B5S52_04980: 16S ribosomal RNA [K01977]
  B5S52_05850: 16S ribosomal RNA [K01977]
  B5S52_20650: 16S ribosomal RNA [K01977]
  B5S52_20850: 16S ribosomal RNA [K01977]
  B5S52_21945: 16S ribosomal RNA [K01977]
  B5S52_01000: 23S ribosomal RNA [K01980]
  B5S52_02595: 23S ribosomal RNA [K01980]
  B5S52_04990: 23S ribosomal RNA [K01980]
  B5S52_05865: 23S ribosomal RNA [K01980]
  B5S52_20640: 23S ribosomal RNA [K01980]
  B5S52_20835: 23S ribosomal RNA [K01980]
  B5S52_21935: 23S ribosomal RNA [K01980]
  rrf (B5S52_01005): 5S ribosomal RNA [K01985]
  rrf (B5S52_02600): 5S ribosomal RNA [K01985]
  rrf (B5S52_04995): 5S ribosomal RNA [K01985]
  rrf (B5S52_05005): 5S ribosomal RNA [K01985]
  rrf (B5S52_05870): 5S ribosomal RNA [K01985]
  rrf (B5S52_20635): 5S ribosomal RNA [K01985]
  rrf (B5S52_20830): 5S ribosomal RNA [K01985]
  rrf (B5S52_21930): 5S ribosomal RNA [K01985]
  B5S52_13015: 30S ribosomal protein S1 [K02945]
  B5S52_16815: 30S ribosomal protein S2 [K02967]
  B5S52_02415: 30S ribosomal protein S3 [K02982]
  B5S52_02505: 30S ribosomal protein S4 [K02986]
  B5S52_02470: 30S ribosomal protein S5 [K02988]
  B5S52_04485: 30S ribosomal protein S6 [K02990]
  B5S52_02355: 30S ribosomal protein S7 [K02992]
  B5S52_02455: 30S ribosomal protein S8 [K02994]
  B5S52_20305: 30S ribosomal protein S9 [K02996]
  B5S52_02380: 30S ribosomal protein S10 [K02946]
  B5S52_02500: 30S ribosomal protein S11 [K02948]
  B5S52_02350: 30S ribosomal protein S12 [K02950]
  B5S52_02495: 30S ribosomal protein S13 [K02952]
  B5S52_02450: 30S ribosomal protein S14 [K02954]
  B5S52_18660: 30S ribosomal protein S15 [K02956]
  B5S52_05750: 30S ribosomal protein S16 [K02959]
  B5S52_02430: 30S ribosomal protein S17 [K02961]
  B5S52_04495: 30S ribosomal protein S18 [K02963]
  B5S52_02405: 30S ribosomal protein S19 [K02965]
  B5S52_03200: 30S ribosomal protein S20 [K02968]
  B5S52_18830: 30S ribosomal protein S21 [K02970]
  B5S52_20765: 50S ribosomal protein L1 [K02863]
  B5S52_02400: 50S ribosomal protein L2 [K02886]
  B5S52_02385: 50S ribosomal protein L3 [K02906]
  B5S52_02390: 50S ribosomal protein L4 [K02926]
  B5S52_02445: 50S ribosomal protein L5 [K02931]
  B5S52_02460: 50S ribosomal protein L6 [K02933]
  B5S52_04500: 50S ribosomal protein L9 [K02939]
  B5S52_20760: 50S ribosomal protein L10 [K02864]
  B5S52_20770: 50S ribosomal protein L11 [K02867]
  B5S52_20755: 50S ribosomal protein L7/L12 [K02935]
  B5S52_20310: 50S ribosomal protein L13 [K02871]
  B5S52_02435: 50S ribosomal protein L14 [K02874]
  B5S52_02480: 50S ribosomal protein L15 [K02876]
  B5S52_02420: 50S ribosomal protein L16 [K02878]
  B5S52_02515: 50S ribosomal protein L17 [K02879]
  B5S52_02465: 50S ribosomal protein L18 [K02881]
  B5S52_05765: 50S ribosomal protein L19 [K02884]
  B5S52_12220: 50S ribosomal protein L20 [K02887]
  B5S52_18790: 50S ribosomal protein L21 [K02888]
  B5S52_02410: 50S ribosomal protein L22 [K02890]
  B5S52_02395: 50S ribosomal protein L23 [K02892]
  B5S52_02440: 50S ribosomal protein L24 [K02895]
  B5S52_13530: 50S ribosomal protein L25 [K02897]
  B5S52_18785: 50S ribosomal protein L27 [K02899]
  B5S52_21140: 50S ribosomal protein L28 [K02902]
  B5S52_02425: 50S ribosomal protein L29 [K02904]
  B5S52_02475: 50S ribosomal protein L30 [K02907]
  B5S52_00880: 50S ribosomal protein L31 [K02909]
  B5S52_16170: 50S ribosomal protein L31 type B [K02909]
  B5S52_08825: 50S ribosomal protein L32 [K02911]
  B5S52_21135: 50S ribosomal protein L33 [K02913]
  B5S52_22275: 50S ribosomal protein L34 [K02914]
  B5S52_12225: 50S ribosomal protein L35 [K02916]
  B5S52_02490: 50S ribosomal protein L36 [K02919]
  B5S52_16175: 50S ribosomal protein L36 [K02919]

This pathway is Ribosome - Pectobacterium brasiliense.
KEGG pathway pbra03010
Class: Genetic Information Processing > Translation
